UMP biosynthesis via de novo pathway in Petrotoga halophila DSM 16923

Class: Pyrimidine metabolism. Proteins placed by automatic annotation (unreviewed entries).

Sub-pathway: (S)-dihydroorotate from bicarbonate
Step 1 of 3: carbamoyl-phosphate synthase (glutamine-hydrolyzing) (EC 6.3.5.5); glutaminase (EC 3.5.1.2). Genes: carA (AA81_10450, A0A2S5EED4)
  hydrogencarbonate + L-glutamine + 2 ATP + H2O = carbamoyl phosphate + L-glutamate + 2 ADP + phosphate + 2 H(+) [RHEA:18633]
  L-glutamine + H2O = L-glutamate + NH4(+) [RHEA:15889]
Step 2 of 3: aspartate carbamoyltransferase (EC 2.1.3.2). Genes: pyrB (AA81_06425, A0A2S5EHW5)
  carbamoyl phosphate + L-aspartate = N-carbamoyl-L-aspartate + phosphate + H(+) [RHEA:20013]

Sub-pathway: UMP from orotate
Step 1 of 2: orotate phosphoribosyltransferase (EC 2.4.2.10). Genes: pyrE (AA81_00225, A0A2S5EKT8)
  orotidine 5'-phosphate + diphosphate = orotate + 5-phospho-alpha-D-ribose 1-diphosphate [RHEA:10380]
Step 2 of 2: orotidine-5'-phosphate decarboxylase (EC 4.1.1.23). Genes: AA81_04460 (A0A2S5EIT4)
  orotidine 5'-phosphate + H(+) = UMP + CO2 [RHEA:11596]

Not placed at a step:
Member. Genes: pyrD (AA81_04450, A0A2S5EIM6)
  (S)-dihydroorotate + A = orotate + AH2 [RHEA:18073]
Other members. Genes: AA81_10905 (A0A2S5ED46), AA81_10635 (A0A2S5EE14), pyrK (AA81_04455, A0A2S5EIM3)
